Pathway: Propanoate metabolism - Onion yellows phytoplasma OY-M
KEGG pathway poy00640
Organism: Onion yellows phytoplasma OY-M (Prokaryotes > Bacteria > Mycoplasmatota > Phytoplasma)
Genes are placed on KEGG's reference pathway by orthology. The organism may not use every step.
Class: Metabolism > Carbohydrate metabolism

[Reactions]
  Propanoyl phosphate <=> Propanoyl-CoA. Propanoyl-CoA + Orthophosphate <=> Propanoyl phosphate + CoA (R00921, EC 2.3.1.8). Catalysed by putative phosphotransacetylase: PAM_729.
  Enzyme N6-(dihydrolipoyl)lysine => Enzyme N6-(lipoyl)lysine. Enzyme N6-(dihydrolipoyl)lysine + NAD+ <=> Enzyme N6-(lipoyl)lysine + NADH + H+ (R07618, EC 1.8.1.4). Catalysed by dihydrolipoyl dehydrogenase: lpd (PAM_603).
  Propanoate <=> Propanoyl phosphate. ATP + Propanoate <=> ADP + Propanoyl phosphate (R01353, EC 2.7.2.1). Catalysed by acetate kinase: ackA (PAM_159).
